MapMan bin: Vesicle trafficking > post-Golgi trafficking > vesicle tethering > RAB-GTPase membrane association > RAB-GDI displacement factor (GDF) activities > A-class Rab-GDF protein
Species: Populus trichocarpa
Database: MapMan bin assignment (PLAZA 5.0)
Identifier: 22.3.4.4.3.1
Parent bin: Vesicle trafficking > post-Golgi trafficking > vesicle tethering > RAB-GTPase membrane association > RAB-GDI displacement factor (GDF) activities

Genes assigned to this bin (3):
- LOC7454957 (PRA1 family protein A1)
- LOC7458115 (PRA1 family protein A3)
- LOC7487981 (PRA1 family protein A3)
